L-arginine biosynthesis in Enhydra lutris kenyoni

Class: Amino-acid biosynthesis. Proteins placed by automatic annotation (unreviewed entries).

Sub-pathway: L-arginine from L-ornithine and carbamoyl phosphate
Step 2 of 3: argininosuccinate synthase (EC 6.3.4.5). Genes: LOC111145976 (A0A2Y9JGY0)
  L-citrulline + L-aspartate + ATP = 2-(N(omega)-L-arginino)succinate + AMP + diphosphate + H(+) [RHEA:10932]
Step 3 of 3: argininosuccinate lyase (EC 4.3.2.1). Genes: LOC111145691 (A0A2Y9J6F1)
  2-(N(omega)-L-arginino)succinate = fumarate + L-arginine [RHEA:24020]
